AMP biosynthesis via de novo pathway in Methanobacterium formicicum

Class: Purine metabolism. Proteins placed by automatic annotation (unreviewed entries).

Sub-pathway: AMP from IMP
Step 1 of 2: adenylosuccinate synthase (EC 6.3.4.4). Genes: purA (MB9_1392, A0A090I6I2)
  IMP + L-aspartate + GTP = N(6)-(1,2-dicarboxyethyl)-AMP + GDP + phosphate + 2 H(+) [RHEA:15753]
Step 2 of 2: adenylosuccinate lyase (EC 4.3.2.2). Genes: purB (MB9_0106, A0A090I3H5)
  (2S)-2-[5-amino-1-(5-phospho-beta-D-ribosyl)imidazole-4-carboxamido]succinate = 5-amino-1-(5-phospho-beta-D-ribosyl)imidazole-4-carboxamide + fumarate [RHEA:23920]
  N(6)-(1,2-dicarboxyethyl)-AMP = fumarate + AMP [RHEA:16853]
